Exchange and demand reactions in Buttiauxella ferragutiae ATCC 51602
Subsystem of EMBL GEMs Buttiauxella ferragutiae ATCC 51602, a genome-scale metabolic model of Buttiauxella ferragutiae ATCC 51602. It holds 318 reactions.

Boundary reactions, extracellular space, both ways: (R)-Propane-1,2-diol; (S)-Propane-1,2-diol; D-Glucose; H2O; 1,4-alpha-D-glucan; 2',3'-Cyclic AMP; 2',3'-Cyclic CMP; 2',3'-Cyclic GMP; 2',3'-Cyclic UMP; 2,3-diaminopropionate; H+; 2 Hydroxymethyl phenol; 2-Phosphoglycolate; D-Glycerate 2-phosphate; 3,4-Dihydroxyphenylacetaldehyde; L-Leucine; 3'-AMP; 3'-cmp; 3'-GMP; 3 Hydroxyphenylacetic acid; 3-Hydroxypropanoate; L-alanine-D-glutamate-meso-2,6-diaminoheptanedioate; 3'-UMP; 4-Hydroxybenzaldehyde; 4-Hydroxybenzoate; 4-Hydroxyphenylacetaldehyde; L-Alanine; 4-Hydroxy-L-threonine; Chloride; L-alanine-D-glutamate-meso-2,6-diaminoheptanedioate-D-alanine; L-Arabinose; 4-Aminobutanoate; Acetoacetate; Acetaldehyde; N-Acetyl-D-galactosamine 1-phosphate; N-Acetyl-D-glucosamine 1-phosphate; N-Acetyl-D-glucosamine; Acetate; Choline; N-Acetyl-D-mannosamine; N-Acetylneuraminate; 4-Amino-4-deoxy-L-arabinose modified core oligosaccharide lipid A; Phosphate; O-Acetyl-L-serine; Adenosine; Inosine; Ammonium; Adenine; Agmatine; 2-Oxoglutarate; L-Malate; D-Alanyl-D-alanine; L-Asparagine; L-Cysteine; D-Alanine; L-Glutamine; Glycine; L-Serine; L-Threonine; L-Arginine; Allantoin; AMP; Cys-Gly; Maltose; Maltotriose; N-Acetyl-D-glucosamine(anhydrous)N-Acetylmuramic acid; D Arabinose; Fe3+; Arbutin; L-Lysine; Ornithine; L-Ascorbate; L-Aspartate; L-Phenylalanine; Arsenite; Arsenate; Potassium; L-Proline; Beta-Alanine; Cellobiose; Methanol; Alpha Methyl D glucoside; Beta Methylglucoside; Butanesulfonate; Butyrate (n-C4:0); Benzoate; Calcium; 1,5-Diaminopentane; N,N'-diacetylchitobiose; Citrate; Magnesium; Mn2+; Co2+; Zinc; Succinate; Formate; Cold adapted KDO(2)-lipid (A); Oxalate; CMP; CO2; Core oligosaccharide lipid A; Core oligosaccharide lipid A diphosphate; L-Carnitine; Cytosine; Cu2+; Cu+; Hydrogen cyanide; Cyanate; O2; D-Cysteine; L-Glutamate; Cytidine; Deoxyadenosine; Deoxyinosine; DAMP; Decanoate (n-C10:0); DCMP; Deoxycytidine; Dodecanoate (n-C12:0); 2-Dehydro-3-deoxy-D-gluconate; DGMP; Deoxyguanosine; Dihydroxyacetone; DIMP; D-Lactate; Dimethyl sulfide; Dimethyl sulfoxide; Dopamine; Deoxyribose; D-Serine; DTMP; DUMP; Deoxyuridine; 1-deoxy-D-xylulose; (enterobacterial common antigen)x4 core oligosaccharide lipid A; Phosphoethanolamine KDO(2)-lipid (A); D-Galacturonate; Hexadecanoate (n-C16:0); Hexadecenoate (n-C16:1); Octadecanoate (n-C18:0); Octadecenoate (n-C18:1); Tetradecanoate (n-C14:0); Ethanolamine; Ethanesulfonate; Ethanol; H2; D-Fructose 6-phosphate; Formaldehyde; Fe2+; Ferric 2,3-dihydroxybenzoylserine.
Boundary reactions, extracellular space, both ways: Enterochelin; Fe-enterobactin; Ferroxamine; Ferroxamine minus Fe(3); Formamide; D-Fructose; L-Fucose; Fumarate; D-Glucose 1-phosphate; Sn-Glycero-3-phosphocholine; Sn-Glycero-3-phosphoethanolamine; Glycerophosphoglycerol; Sn-Glycero-3-phospho-1-inositol; Glycerophosphoserine; D-Glucose 6-phosphate; Alpha-D-Galactose 1-phosphate; D-Galactose; Beta D-Galactose; D-Galactonate; D-Galactarate; Galactitol; D-Glucosamine 6-phosphate; D-Glucosamine; GDP; Reduced glutathione; D-Gluconate; D-Glucarate; D-Glucuronate 1-phosphate; D-Glucuronate; Beta-1,3/1,4-glucan (Barley, n=6, Glc beta1->3,4 Glc); Beta-1,3/1,4-glucan (Barley, n=4, Glc beta1->3,4 Glc); Glycerol 3-phosphate; D-Glyceraldehyde; Glycine betaine; Glycerol 2-phosphate; (R)-Glycerate; Glycolate; Glycerol; GMP; Guanosine; Hydrogen peroxide; GTP; Guanine; Hydrogen sulfide; 3-hydroxycinnamic acid; L-Histidine; L-Homoserine; 4-Hydroxyphenylacetate; 3-(3-hydroxy-phenyl)propionate; Hydroquinone; Hypoxanthine; Hexanoate (n-C6:0); Taurine; Isocitrate; L-Idonate; L-Isoleucine; IMP; Indole; Myo-Inositol; Isethionic acid; KDO(2)-lipid IV(A); Lactose; L-alanine-D-glutamate; L-alanine-L-glutamate; KDO(2)-lipid (A); Hepta-acylated core oligosaccharide lipid A (E. coli); Hepta-acylated KDO(2)-lipid (A); L-Lactate; Laminaribiose; L-Lyxose; D-Malate; Maltoheptaose; Maltohexaose; Maltopentaose; Maltotetraose; D-Mannose 6-phosphate; D-Mannose; 2(alpha-D-Mannosyl)-D-glycerate; Melibiose; L-Methionine; L-Methionine Sulfoxide; D-Mannitol; Molybdate; Methanesulfonate; Nitrous oxide; Nitrogen; Nicotinate; NMN; Nitrite; UMP; N Ribosylnicotinamide C11H15N2O5; Nitrate; Nitric oxide; Uridine; Oxaloacetate; Octanoate (n-C8:0); Orotate; Phenylacetaldehyde; Phenylacetic acid; Phenethylamine; (R)-Pantothenate; Propanal; Propionate (n-C3:0); Phenylpropanoate; L-Prolinylglycine; O-Phospho-L-serine; Putrescine; Pyruvate; Quinate; UDPglucose; Sulfate; Urate; L-Tryptophan; L-Tyrosine; L-Valine; Alpha-D-Ribose 5-phosphate; Raffinose; Spermidine; Thiocyanate; UDPgalactose; Urea; D-Ribose; L-Rhamnose; Salmochelin-S4-Fe-III; Salmochelin-S4; Salicin; D-Sorbitol; Shikimate; Sulfite; Sulfur; Sucrose; Sulfoacetate; D-Tagatose; D-tartrate; L-tartrate; Tetrathionate; Thiamin; Thymidine; Thymine; L-Threonine O-3-phosphate; Trimethylamine; Trimethylamine N-oxide; Toluene; Trehalose; Thiosulfate; Tetradecenoate (n-C14:1); Tyramine; Phosphotyrosine; UDP-N-acetyl-D-glucosamine; UDP-N-acetyl-D-galactosamine.
Boundary reactions, extracellular space, both ways: UDP-D-glucuronate; Uracil; Xanthine; Xanthosine 5'-phosphate; Xanthosine; Xylotriose; D-Xylose; Xylobiose; L-Xylulose.
Boundary reactions, cytosol, leaves the system: 2-Octaprenyl-6-hydroxyphenol; P-Cresol; 4-Hydroxy-benzyl alcohol; 5'-deoxyribose; Bis-molybdopterin guanine dinucleotide; Heme O; 4-hydroxy-5-methyl-3(2H)-furanone; Lipoate (protein bound); Siroheme.